A KEGG organism pathway
Organism: Paraburkholderia pallida (Prokaryotes > Bacteria > Betaproteobacteria > Paraburkholderia)
Genes are placed on KEGG's reference pathway by orthology. The organism may not use every step.

[Reaction sequence 1]
1) L-Aspartate => 4-Phospho-L-aspartate. ATP + L-Aspartate <=> ADP + 4-Phospho-L-aspartate (R00480, EC 2.7.2.4). Catalysed by aspartate kinase: E1956_11700.
2) 4-Phospho-L-aspartate => L-Aspartate 4-semialdehyde. L-Aspartate 4-semialdehyde + Orthophosphate + NADP+ <=> 4-Phospho-L-aspartate + NADPH + H+ (R02291, EC 1.2.1.11). Catalysed by aspartate-semialdehyde dehydrogenase: asd (E1956_26660).
3) L-Aspartate 4-semialdehyde => (2S,4S)-4-Hydroxy-2,3,4,5-tetrahydrodipicolinate. L-Aspartate 4-semialdehyde + Pyruvate <=> (2S,4S)-4-Hydroxy-2,3,4,5-tetrahydrodipicolinate + H2O (R10147, EC 4.3.3.7). Catalysed by 4-hydroxy-tetrahydrodipicolinate synthase: E1956_19035, dapA (E1956_23815), E1956_27255, dapA (E1956_31780), E1956_11920.
4) (2S,4S)-4-Hydroxy-2,3,4,5-tetrahydrodipicolinate => 2,3,4,5-Tetrahydrodipicolinate. 2,3,4,5-Tetrahydrodipicolinate + NAD+ + H2O <=> (2S,4S)-4-Hydroxy-2,3,4,5-tetrahydrodipicolinate + NADH + H+ (R04198, EC 1.17.1.8). Catalysed by 4-hydroxy-tetrahydrodipicolinate reductase: dapB (E1956_00815). Alternatively: 2,3,4,5-Tetrahydrodipicolinate + NADP+ + H2O <=> (2S,4S)-4-Hydroxy-2,3,4,5-tetrahydrodipicolinate + NADPH + H+ (R04199, EC 1.17.1.8). Catalysed by 4-hydroxy-tetrahydrodipicolinate reductase: dapB.
5) 2,3,4,5-Tetrahydrodipicolinate => N-Succinyl-2-L-amino-6-oxoheptanedioate. Succinyl-CoA + 2,3,4,5-Tetrahydrodipicolinate + H2O <=> CoA + N-Succinyl-2-L-amino-6-oxoheptanedioate (R04365, EC 2.3.1.117). Catalysed by 2,3,4,5-tetrahydropyridine-2,6-dicarboxylate N-succinyltransferase: dapD (E1956_11480).
6) N-Succinyl-2-L-amino-6-oxoheptanedioate <=> N-Succinyl-LL-2,6-diaminoheptanedioate. N-Succinyl-LL-2,6-diaminoheptanedioate + 2-Oxoglutarate <=> N-Succinyl-2-L-amino-6-oxoheptanedioate + L-Glutamate (R04475, EC 2.6.1.17). Catalysed by acetylornithine/N-succinyldiaminopimelate aminotransferase: E1956_06580; N-succinyldiaminopimelate aminotransferase: E1956_11475.
7) N-Succinyl-LL-2,6-diaminoheptanedioate => LL-2,6-Diaminoheptanedioate. N-Succinyl-LL-2,6-diaminoheptanedioate + H2O <=> Succinate + LL-2,6-Diaminoheptanedioate (R02734, EC 3.5.1.18). Catalysed by succinyl-diaminopimelate desuccinylase: dapE (E1956_11490).
8) LL-2,6-Diaminoheptanedioate <=> meso-2,6-Diaminoheptanedioate (R02735, EC 5.1.1.7). Catalysed by diaminopimelate epimerase: dapF (E1956_02395).
9) meso-2,6-Diaminoheptanedioate => L-Lysine. meso-2,6-Diaminoheptanedioate <=> L-Lysine + CO2 (R00451, EC 4.1.1.20). Catalysed by diaminopimelate decarboxylase: lysA (E1956_04495).

[Further reactions]
* 2-Oxoadipate <=> L-2-Aminoadipate. L-2-Aminoadipate + 2-Oxoglutarate <=> 2-Oxoadipate + L-Glutamate (R01939, EC 2.6.1.39). Catalysed by 2-aminoadipate transaminase: E1956_13805.
* meso-2,6-Diaminoheptanedioate => UDP-N-acetylmuramoyl-L-alanyl-gamma-D-glutamyl-meso-2,6-diaminopimelate. ATP + UDP-N-acetylmuramoyl-L-alanyl-D-glutamate + meso-2,6-Diaminoheptanedioate <=> ADP + Orthophosphate + UDP-N-acetylmuramoyl-L-alanyl-gamma-D-glutamyl-meso-2,6-diaminopimelate (R02788, EC 6.3.2.13). Catalysed by UDP-N-acetylmuramoyl-L-alanyl-D-glutamate--2,6-diaminopimelate ligase: E1956_05095.
* UDP-N-acetylmuramoyl-L-alanyl-gamma-D-glutamyl-meso-2,6-diaminopimelate => UDP-N-acetylmuramoyl-L-alanyl-D-glutamyl-6-carboxy-L-lysyl-D-alanyl-D-alanine. ATP + UDP-N-acetylmuramoyl-L-alanyl-gamma-D-glutamyl-meso-2,6-diaminopimelate + D-Alanyl-D-alanine <=> ADP + Orthophosphate + UDP-N-acetylmuramoyl-L-alanyl-D-glutamyl-6-carboxy-L-lysyl-D-alanyl-D-alanine (R04617, EC 6.3.2.10). Catalysed by UDP-N-acetylmuramoyl-tripeptide--D-alanyl-D-alanine ligase: murF (E1956_05100).
* L-Homoserine <=> L-Aspartate 4-semialdehyde. L-Homoserine + NAD+ <=> L-Aspartate 4-semialdehyde + NADH + H+ (R01773, EC 1.1.1.3). Catalysed by homoserine dehydrogenase: E1956_09905.
* L-Homoserine <=> L-Aspartate 4-semialdehyde. L-Homoserine + NADP+ <=> L-Aspartate 4-semialdehyde + NADPH + H+ (R01775, EC 1.1.1.3). Catalysed by homoserine dehydrogenase: E1956_09905.

The pathway described above: Lysine biosynthesis - Paraburkholderia pallida
KEGG pathway ppai00300
Class: Metabolism > Amino acid metabolism

[Modules complete in this genome]
* Lysine biosynthesis, succinyl-DAP pathway, aspartate => lysine (M00016)
